Lipoate biosynthesis in Allobacillus halotolerans BCRC 17939

Genome GCF_028743495.1 (Bacilli); 1 of 3 orthologous groups present.

- LplA, Lipoate-protein ligase A (COG0095; EC 6.3.1.20): PT602_RS00840 (WP_216687251.1, 274 aa), PT602_RS02570 (WP_216687471.1, 348 aa), PT602_RS03535 (WP_144162748.1, 335 aa)
Not found in this genome: LipA (COG0320), LipB (COG0321)
